Pyrimidine degradation in Gemmatimonadaceae bacterium strain 138

Genome GCA_030623315.1 (Other_Bacteria); 4 of 7 orthologous groups present.

- SsuD, Pyrimidine monooxygenase RutA (COG2141; EC 1.14.99.46): Strain138_002733 (WKW13414.1, 349 aa)
- RidA, Enamine deaminase RidA (COG0251; EC 3.5.99.10): Strain138_000645 (WKW11400.1, 145 aa), Strain138_001393 (WKW12119.1, 130 aa), Strain138_001619 (WKW12335.1, 128 aa), Strain138_002221 (WKW12910.1, 157 aa), Strain138_002583 (WKW13266.1, 128 aa), Strain138_002591 (WKW13274.1, 132 aa), Strain138_002791 (WKW13470.1, 165 aa)
- YdfG, 3-hydroxy acid dehydrogenase (COG4221; 1.1.1.298;EC 1.1.1.381): Strain138_000573 (WKW11331.1, 239 aa)
- RutF, NADH-flavin reductase (COG1853; EC 1.5.1.42): Strain138_001917 (WKW12620.1, 209 aa), Strain138_002398 (WKW13083.1, 161 aa)
Not found in this genome: PncA (COG1335), NfnB (COG0778), UraA (COG2233)
